NAD(+) biosynthesis in Xylophilus rhododendri

Class: Cofactor biosynthesis. Proteins placed by automatic annotation (unreviewed entries).

Sub-pathway: NAD(+) from deamido-NAD(+) (L-Gln route)
Step 1 of 1: NAD(+) synthase (glutamine-hydrolyzing) (EC 6.3.5.1). Genes: nadE (GT347_13045, A0A857JFC9)
  deamido-NAD(+) + L-glutamine + ATP + H2O = L-glutamate + AMP + diphosphate + NAD(+) + H(+) [RHEA:24384]

Sub-pathway: iminoaspartate from L-aspartate (dehydrogenase route)
Step 1 of 1: aspartate dehydrogenase (EC 1.4.1.21). Genes: nadX (GT347_06945, A0A857J3N3)
  L-aspartate + NADP(+) + H2O = oxaloacetate + NH4(+) + NADPH + H(+) [RHEA:11784]
  L-aspartate + NAD(+) + H2O = oxaloacetate + NH4(+) + NADH + H(+) [RHEA:11788]

Sub-pathway: iminoaspartate from L-aspartate (oxidase route)
Step 1 of 1: L-aspartate oxidase (EC 1.4.3.16). Genes: nadB (GT347_17635, A0A857J722)
  L-aspartate + O2 = iminosuccinate + H2O2 [RHEA:25876]

Sub-pathway: nicotinate D-ribonucleotide from nicotinate
Step 1 of 1: nicotinate phosphoribosyltransferase (EC 6.3.4.21). Genes: pncB (GT347_26455, A0A857JEJ6)
  5-phospho-alpha-D-ribose 1-diphosphate + nicotinate + ATP + H2O = nicotinate beta-D-ribonucleotide + ADP + phosphate + diphosphate [RHEA:36163]

Sub-pathway: quinolinate from iminoaspartate
Step 1 of 1: quinolinate synthase (EC 2.5.1.72). Genes: nadA (GT347_17640, A0A857J7F2)
  iminosuccinate + dihydroxyacetone phosphate = quinolinate + phosphate + 2 H2O + H(+) [RHEA:25888]

Not placed at a step:
Other members. Genes: nadC (GT347_17645, A0A857JA57)
